fenoprofen pharmacodynamics pathway
Pan paniscus, Rat Genome Database Pathway Ontology annotations

The pathway of fenoprofen-target interaction and of the biochemical or physiological responses to drug. The drug is used in the treatment of rheumatoid arthritis and mild pain.  Genetic variations can cause differences in the response of the organism to the drug.

Identifier: PW:0002280
Parent terms: is a fenoprofen drug pathway
Evidence codes: ISO sequence orthology

Genes annotated directly: ISO from SMPDB (27):
- CYP2C8 (cytochrome P450 family 2 subfamily C member 8)
- TBXAS1 (thromboxane A synthase 1)
- CYP2U1 (cytochrome P450 family 2 subfamily U member 1)
- AKR1C3 (aldo-keto reductase family 1 member C3)
- CYP2B6 (cytochrome P450 family 2 subfamily B member 6)
- CYP2J2 (cytochrome P450 family 2 subfamily J member 2)
- PTGS1 (prostaglandin-endoperoxide synthase 1)
- LOC100971127 (arachidonate 15-lipoxygenase type B)
- PTGS2 (prostaglandin-endoperoxide synthase 2)
- PTGDS (prostaglandin D2 synthase)
- EPHX2 (epoxide hydrolase 2)
- PTGES (prostaglandin E synthase)
- GGT1 (gamma-glutamyltransferase 1)
- ALOX12B (arachidonate 12-lipoxygenase, 12R type)
- CYP4F3 (cytochrome P450 family 4 subfamily F member 3)
- CYP2E1 (cytochrome P450 family 2 subfamily E member 1)
- ALOX15 (arachidonate 15-lipoxygenase)
- ALOX5 (arachidonate 5-lipoxygenase)
- CYP4A11 (cytochrome P450 family 4 subfamily A member 11)
- CBR1 (carbonyl reductase 1)
- CYP4F8 (cytochrome P450 family 4 subfamily F member 8)
- PTGIS (prostaglandin I2 synthase)
- GPX1 (glutathione peroxidase 1)
- LTC4S (leukotriene C4 synthase)
- PRXL2B (peroxiredoxin like 2B)
- LTA4H (leukotriene A4 hydrolase)
- ALOX12 (arachidonate 12-lipoxygenase, 12S type)
